Organism: Eragrostis tef

Inferred computationally, by protein orthology, from the curated rice pathway; names of forms and residue numbers follow that pathway's proteins.

Steps, following the curated links (steps without a link are placed after those that make their inputs):

Step 1: aspartate kinase
Equation: L-Asp + ATP → L-aspartyl-4-phosphate + ADP
Takes place in: cytosol
Catalysed by: aspartate kinase, aspartate kinase activity (EC 2.7.2.4)
Where:
  L-Asp = L-aspartate(1-)
  L-aspartyl-4-phosphate = 4-phospho-L-aspartic acid
  aspartate kinase = any of Homologues of aspartokinase (LOC_OS03G63330.1), Homologues of bifunctional aspartokinase/homoserine dehydrogenase (LOC_OS08G25390.1), Homologues of aspartokinase 3 (LOC_OS01G70300.1), Homologues of aspartokinase (LOC_OS07G20544.1), Homologues of bifunctional aspartokinase/homoserine dehydrogenase (LOC_OS09G12290.1)
  Homologues of aspartokinase (LOC_OS03G63330.1) = any of Et_4B_038502, Et_4A_034369
  Homologues of bifunctional aspartokinase/homoserine dehydrogenase (LOC_OS08G25390.1) = any of Et_8B_058933, Et_8A_056560
  Homologues of aspartokinase 3 (LOC_OS01G70300.1) = any of Et_3B_030169, Et_3A_025791
  Homologues of aspartokinase (LOC_OS07G20544.1) = any of Et_5B_043674, Et_5A_040984
  Homologues of bifunctional aspartokinase/homoserine dehydrogenase (LOC_OS09G12290.1) = any of Et_2B_022146, Et_2A_015341
Next: step 2
Leads on, in another pathway, to: aspartate-semialdehyde dehydrogenase plastidic

Step 2: aspartate-semialdehyde dehydrogenase
Equation: L-aspartyl-4-phosphate + NADPH + H+ → L-aspartate-semialdehyde + NADP+ + Pi
Takes place in: cytosol
Catalysed by: aspartate-semialdehyde dehydrogenase, aspartate-semialdehyde dehydrogenase (NADP+) activity (EC 1.2.1.11)
Where:
  L-aspartate-semialdehyde = L-aspartic 4-semialdehyde
  aspartate-semialdehyde dehydrogenase = any of Homologues of semialdehyde dehydrogenase (LOC_OS03G42110.1), Homologues of semialdehyde dehydrogenase (LOC_OS03G55280.1)
  Homologues of semialdehyde dehydrogenase (LOC_OS03G42110.1) = any of Et_4A_033175, Et_4B_037353
  Homologues of semialdehyde dehydrogenase (LOC_OS03G55280.1) = any of Et_4B_038021, Et_4A_033863
Next: step 3
Leads on, in another pathway, to: homoserine dehydrogenase

Step 3: dihydrodipicolinate synthase
Equation: L-aspartate-semialdehyde + PYR → L-2,3-dihydrodipicolinate + 2 H2O
Takes place in: cytosol
Catalysed by: Homologues of dihydrodipicolinate synthase (LOC_OS04G48540.1), 4-hydroxy-tetrahydrodipicolinate synthase activity (EC 4.3.3.7)
Where:
  PYR = pyruvate
  L-2,3-dihydrodipicolinate = (S)-2,3-dihydrodipicolinic acid
  Homologues of dihydrodipicolinate synthase (LOC_OS04G48540.1) = any of Et_2B_020658, Et_2A_016626, Et_3B_029527, Et_3A_025150
Next: step 4
Leads on, in another pathway, to: dihydrodipicolinate reductase plastidic

Step 4: dihydrodipicolinate reductase
Equation: L-2,3-dihydrodipicolinate + NAD(P)H + H+ → tetrahydrodipicolinate + NAD(P)+
Takes place in: cytosol
Catalysed by: dihydrodipicolinate reductase, 4-hydroxy-tetrahydrodipicolinate reductase activity (EC 1.17.1.8)
Where:
  NAD(P)H = any of NADH, NADPH
  tetrahydrodipicolinate = (S)-2,3,4,5-tetrahydrodipicolinate(2-)
  NAD(P)+ = any of NAD+, NADP+
  dihydrodipicolinate reductase = any of Et_4B_038911, Homologues of semialdehyde dehydrogenase (LOC_OS03G42110.1), Homologues of dihydrodipicolinate reductase (LOC_OS02G24020.1), Homologues of uncharacterized protein ycf39 (LOC_OS08G44000.1), Homologues of glyceraldehyde-3-phosphate dehydrogenase (LOC_OS02G38920.1), Homologues of glyceraldehyde-3-phosphate dehydrogenase (LOC_OS06G45590.1), Homologues of dihydrodipicolinate reductase (LOC_OS03G14120.1), Homologues of glyceraldehyde-3-phosphate dehydrogenase (LOC_OS02G07490.1), Homologues of dihydrodipicolinate reductase (LOC_OS03G02690.1), Homologues of glyceraldehyde-3-phosphate dehydrogenase (LOC_OS08G03290.1)
  Homologues of dihydrodipicolinate reductase (LOC_OS02G24020.1) = any of Et_1B_010713, Et_1A_005829
  Homologues of uncharacterized protein ycf39 (LOC_OS08G44000.1) = any of Et_8A_057440, Et_8B_060098
  Homologues of glyceraldehyde-3-phosphate dehydrogenase (LOC_OS02G38920.1) = any of Et_1B_013478, Et_1A_008667
  Homologues of glyceraldehyde-3-phosphate dehydrogenase (LOC_OS06G45590.1) = any of Et_2B_020982, Et_2A_016947
  Homologues of dihydrodipicolinate reductase (LOC_OS03G14120.1) = any of Et_4B_038981, Et_4A_034815
  Homologues of glyceraldehyde-3-phosphate dehydrogenase (LOC_OS02G07490.1) = any of Et_1A_009221, Et_1B_014071
  Homologues of dihydrodipicolinate reductase (LOC_OS03G02690.1) = any of Et_4A_034840, Et_4B_038911
  Homologues of glyceraldehyde-3-phosphate dehydrogenase (LOC_OS08G03290.1) = any of Et_8A_058169, Et_8B_060520
Leads on, in another pathway, to: diaminopimelate aminotransferase plastidic

Step 5: diaminopimelate decarboxylase
Equation: meso-diaminopimelate → CO2 + L-Lys
Takes place in: cytosol
Catalysed by: Homologues of pyridoxal-dependent decarboxylase protein (LOC_OS02G24354.1), diaminopimelate decarboxylase activity (EC 4.1.1.20)
Where:
  meso-diaminopimelate = meso-2,6-diaminopimelic acid
  L-Lys = L-lysinium(1+)
  Homologues of pyridoxal-dependent decarboxylase protein (LOC_OS02G24354.1) = any of Et_1A_005839, Et_1B_010721

Members (36): Et_1A_005829, Et_1A_005839, Et_1A_008667, Et_1A_009221, Et_1B_010713, Et_1B_010721, Et_1B_013478, Et_1B_014071, Et_2A_015341, Et_2A_016626, Et_2A_016947, Et_2B_020658, Et_2B_020982, Et_2B_022146, Et_3A_025150, Et_3A_025791, Et_3B_029527, Et_3B_030169, Et_4A_033175, Et_4A_033863, Et_4A_034369, Et_4A_034815, Et_4A_034840, Et_4B_037353, Et_4B_038021, Et_4B_038502, Et_4B_038911, Et_4B_038981, Et_5A_040984, Et_5B_043674, Et_8A_056560, Et_8A_057440, Et_8A_058169, Et_8B_058933, Et_8B_060098, Et_8B_060520

These steps make up the pathway: Lysine biosynthesis II
Plant Reactome R-ETE-1119283; GO: obsolete L-lysine biosynthetic process via diaminopimelate and L-2-acetamido-6-oxoheptanedioate (GO:0033360)

Parent pathway: Amino acid biosynthesis